Lactobacillus namurensis DSM 19117 (Tjmoutinho/Lactobacillus): Glycerolipid metabolism
Organism: Levilactobacillus namurensis DSM 19117
3 reactions and 11 genes.
The model file names no subsystems; reactions are grouped by the subsystem or pathway that their identifiers have in BiGG, VMH, KEGG or MetaCyc, so a group may be only a fragment of its pathway.

- ATP + Glycerol <=> ADP + H+ + Glycerol-3-phosphate in the cytosol. ATP:glycerol 3-phosphotransferase (EC 2.7.1.30), encoded by 1423773_._3_._peg_._483 or 1423773_._3_._peg_._802.
- NAD + Glycerol <=> NADH + H+ + D-Glyceraldehyde in the cytosol. Glycerol:NAD+ oxidoreductase (EC 1.1.1.-, 1.1.1.1, 1.1.1.21), encoded by 1423773_._3_._peg_._1042 or 1423773_._3_._peg_._1135 or 1423773_._3_._peg_._1586 or 1423773_._3_._peg_._47 or 1423773_._3_._peg_._482 or 1423773_._3_._peg_._595 or 1423773_._3_._peg_._634 or 1423773_._3_._peg_._939.
- NAD + 1,3-Propanediol <=> NADH + H+ + 3-Hydroxypropanal in the cytosol. propane-1,3-diol:NAD+ 1-oxidoreductase (EC 1.1.1.202), encoded by 1423773_._3_._peg_._1083 or 1423773_._3_._peg_._1083.

Genes: 1423773_._3_._peg_._483, 1423773_._3_._peg_._802, 1423773_._3_._peg_._1042, 1423773_._3_._peg_._1135, 1423773_._3_._peg_._1586, 1423773_._3_._peg_._47, 1423773_._3_._peg_._482, 1423773_._3_._peg_._595, 1423773_._3_._peg_._634, 1423773_._3_._peg_._939, 1423773_._3_._peg_._1083